A KEGG organism pathway
Organism: Shewanella spartinae (Prokaryotes > Bacteria > other Gammaproteobacteria > Shewanella)
Projected from a reference pathway through KEGG orthologs, so not all of it need apply to this organism.

Genes
* K0I31_02095: TolC family protein [K12340]
* tolC (K0I31_02750): outer membrane channel protein TolC [K12340]
* gspD (K0I31_18800): type II secretion system secretin GspD [K02453]
* gspC (K0I31_18805): type II secretion system protein GspC [K02452]
* gspF (K0I31_18790): type II secretion system inner membrane protein GspF [K02455]
* gspG (K0I31_18785): type II secretion system major pseudopilin GspG [K02456]
* gspH (K0I31_18780): type II secretion system minor pseudopilin GspH [K02457]
* gspI (K0I31_18775): type II secretion system minor pseudopilin GspI [K02458]
* gspJ (K0I31_18770): type II secretion system minor pseudopilin GspJ [K02459]
* gspK (K0I31_18765): type II secretion system minor pseudopilin GspK [K02460]
* gspL (K0I31_18760): type II secretion system protein GspL [K02461]
* K0I31_18755: type II secretion system protein M [K02462]
* gspE (K0I31_18795): type II secretion system ATPase GspE [K02454; EC 7.4.2.8]
* secD (K0I31_12175): protein translocase subunit SecD [K03072]
* secF (K0I31_12170): protein translocase subunit SecF [K03074]
* secE (K0I31_00765): preprotein translocase subunit SecE [K03073]
* secG (K0I31_14745): preprotein translocase subunit SecG [K03075]
* secY (K0I31_00930): preprotein translocase subunit SecY [K03076]
* yajC (K0I31_12180): preprotein translocase subunit YajC [K03210]
* yidC (K0I31_20065): membrane protein insertase YidC [K03217]
* secA (K0I31_17860): preprotein translocase subunit SecA [K03070; EC 7.4.2.8]
* ftsY (K0I31_18735): signal recognition particle-docking protein FtsY [K03110]
* secB (K0I31_19850): protein-export chaperone SecB [K03071]
* ffh (K0I31_05355): signal recognition particle protein [K03106; EC 3.6.5.4]
* tatA (K0I31_17465): Sec-independent protein translocase subunit TatA [K03116]
* tatB (K0I31_17470): Sec-independent protein translocase protein TatB [K03117]
* tatC (K0I31_17475): twin-arginine translocase subunit TatC [K03118]
* K0I31_01045: type VI secretion system tube protein Hcp [K11903]

Name of this pathway: Bacterial secretion system - Shewanella spartinae
KEGG pathway sspa03070
Class: Environmental Information Processing > Membrane transport
